Pathway: Nucleotide excision repair - Granulicella tundricola
KEGG pathway acm03420
Organism: Granulicella tundricola (Prokaryotes > Bacteria > Acidobacteriota > Granulicella)
The steps and any description are KEGG's general ones. This genome's genes are matched to them by orthology.
Class: Genetic Information Processing > Replication and repair

Genes
AciX9_0356: transcription-repair coupling factor [K03723; EC 5.6.2.4]
AciX9_1826: excinuclease ABC, A subunit [K03701]
AciX9_2476: excinuclease ABC, A subunit [K03701]
AciX9_1471: excinuclease ABC, B subunit [K03702]
AciX9_2386: excinuclease ABC, C subunit [K03703]
AciX9_3369: excinuclease ABC, C subunit [K03703]
AciX9_3474: UvrD/REP helicase [K03657; EC 5.6.2.4]
AciX9_3602: DNA ligase, NAD-dependent [K01972; EC 6.5.1.2]
